L-glutamate biosynthesis via GLT pathway in Symbiodinium natans

Class: Amino-acid biosynthesis. Proteins placed by automatic annotation (unreviewed entries).

Sub-pathway: L-glutamate from 2-oxoglutarate and L-glutamine (NAD(+) route)
Step 1 of 1: glutamate synthase (NADH) (EC 1.4.1.14). Genes: SNAT2548_LOCUS20666 (A0A812QII8)
  2 L-glutamate + NAD(+) = L-glutamine + 2-oxoglutarate + NADH + H(+) [RHEA:13753]
